Cell cycle organisation > cell cycle control > regulation > MuvB/DREAM regulatory complexes > E2F-DP dimer > component E2F
Petunia axillaris, MapMan bin assignment (PLAZA 5.0)

Identifier: 13.1.2.1.4.1
Parent bin: Cell cycle organisation > cell cycle control > regulation > MuvB/DREAM regulatory complexes > E2F-DP dimer

Genes assigned to this bin (4):
Peaxi162Scf00029g00007, Peaxi162Scf00224g00820, Peaxi162Scf00438g00628, Peaxi162Scf00755g00019
